Propanoate metabolism in unclassified Odoribacteraceae (metagenomic species pangenome msp_0827)
Subsystem of Gut microbiome atlas model msp_0827, a genome-scale metabolic model of unclassified Odoribacteraceae (metagenomic species pangenome msp_0827). It holds 6 reactions.
The model file names no subsystems; reactions are grouped by the subsystem or pathway that their identifiers have in BiGG, VMH, KEGG or MetaCyc, so a group may be only a fragment of its pathway.

reaction | equation | compartment | EC | gene rule | PMID
acetyl-CoA:phosphate acetyltransferase | Phosphate + H+ + Propionyl-CoA ⇌ CoA + Propionyl phosphate | cytosol | 2.3.1.8 | - | -
ATP:acetate phosphotransferase | ADP + Propionyl phosphate → ATP + H+ + Propionate | cytosol | 2.7.2.1, 2.7.2.15 | - | -
Glycerone-phosphate phospho-lyase | Glycerone-phosphate → Phosphate + H+ + 2-Oxopropanal | cytosol | 4.2.3.3 | - | -
aldose reductase (methylglyoxal) | NADPH + H+ + 2-Oxopropanal → NADP + Acetol | cytosol | 1.1.1.- | - | -
Acetoacetyl-CoA:acetate CoA-transferase | Acetate + Acetoacetyl-CoA ⇌ Acetyl-CoA + Acetoacetate | cytosol | 2.8.3.8 | - | -
Propane-1,2-diol:NAD+ oxidoreductase | NADH + H+ + L-Lactaldehyde → NAD + 1,2-Propanediol | cytosol | 1.1.1.77 | - | -